Organism: Cellulosilyticum lentocellum DSM 5427. Proteins placed by automatic annotation (unreviewed entries).

Sub-pathway: 5-phospho-alpha-D-ribose 1-diphosphate from D-ribose 5-phosphate (route I)
Step 1 of 1: ribose-phosphate diphosphokinase (EC 2.7.6.1). Genes: prs (Clole_1101, F2JS17)
  D-ribose 5-phosphate + ATP = 5-phospho-alpha-D-ribose 1-diphosphate + AMP + H(+) [RHEA:15609]

Not placed at a step:
Member: phosphopentomutase (EC 5.4.2.7). Genes: deoB (Clole_2277, F2JS49)
  2-deoxy-alpha-D-ribose 1-phosphate = 2-deoxy-D-ribose 5-phosphate [RHEA:27658]
  alpha-D-ribose 1-phosphate = D-ribose 5-phosphate [RHEA:18793]

Pathway: 5-phospho-alpha-D-ribose 1-diphosphate biosynthesis (metabolic intermediate biosynthesis) in Cellulosilyticum lentocellum DSM 5427.
